Glycine, serine and threonine metabolism - Candidatus Nasuia deltocephalinicola
KEGG pathway ndl00260
Organism: Candidatus Nasuia deltocephalinicola (Prokaryotes > Bacteria > Betaproteobacteria > Nasuia)
Projected from a reference pathway through KEGG orthologs, so not all of it need apply to this organism.
Only part of this genome's gene assignments is listed here.
Class: Metabolism > Amino acid metabolism

[Reactions]
- 2-Phospho-D-glycerate <=> 3-Phospho-D-glycerate (R01518, EC 5.4.2.11). Catalysed by 2,3-bisphosphoglycerate-dependent phosphoglycerate mutase: gpmA (NASALF_057).
